Pyruvate metabolism in Megasphaera paucivorans DSM 16981
Subsystem of AGORA2 Megasphaera paucivorans DSM 16981, a genome-scale metabolic model of Megasphaera paucivorans DSM 16981, version 2.01. It holds 17 reactions and 46 genes.
Reactions are grouped by the subsystem they have in other AGORA2 strains.

- Acetaldehyde + CoA + NAD+ <=> Acetyl-CoA + H+ + NADH in the cytoplasm. acetaldehyde dehydrogenase (acetylating) (EC 1.2.1.10), encoded by BLR11_RS11530.
- Acetyl-CoA + Carboxybiotin-carboxyl-carrier protein => Holocarboxylase (biotin covalent bound to Lys residue of apoC) + Malonyl-CoA in the cytoplasm. Acetyl-CoA:carbon-dioxide ligase (ADP-forming) (EC 6.4.1.2), encoded by BLR11_RS00260 and BLR11_RS00260.
- Acetyl-CoA + CO2 + Reduced ferredoxin <=> CoA + Oxidized ferredoxin + H+ + Pyruvate in the cytoplasm. Pyruvate-flavodoxin oxidoreductase (EC 1.2.7.-) (EC 1.2.7.1), encoded by BLR11_RS08240 or BLR11_RS13060 or BLR11_RS13070 or BLR11_RS08225 or BLR11_RS13045 or BLR11_RS02575 or BLR11_RS13050 or BLR11_RS08230 or BLR11_RS02580 or BLR11_RS13055 or BLR11_RS08235 or BLR11_RS11180 or BLR11_RS13150 or BLR11_RS11435 or BLR11_RS00340 or BLR11_RS12710 or BLR11_RS12075 or BLR11_RS12295.
- CoA + Pyruvate => Acetyl-CoA + Formate in the cytoplasm. pyruvate formate lyase (EC 2.3.1.54), encoded by BLR11_RS11630 or BLR11_RS03590 or BLR11_RS03585 or BLR11_RS11635.
- Acetyl-CoA + phosphate <=> Acetyl phosphate + CoA in the cytoplasm. phosphotransacetylase (EC 2.3.1.8), encoded by BLR11_RS09140.
- Acetate + ATP <=> Acetyl phosphate + ADP in the cytoplasm. acetate kinase (EC 2.7.2.1), encoded by BLR11_RS00360.
- D-Glyceraldehyde + H+ + NADH <=> Glycerol + NAD+ in the cytoplasm. alcohol dehydrogenase (glycerol) (EC 1.1.1.1), encoded by BLR11_RS11535 or BLR11_RS06095 or BLR11_RS11530 or BLR11_RS03355 or BLR11_RS09275 or BLR11_RS04195 or BLR11_RS12510.
- butanol + NAD+ <=> Butanal + H+ + NADH in the cytoplasm. alcohol dehydrogenase (butanol) (EC 1.1.1.-), encoded by unknown gene and (BLR11_RS12660 or BLR11_RS01285).
- glycerone + Phosphoenolpyruvate => Dihydroxyacetone phosphate + Pyruvate in the cytoplasm. Dihydroxyacetone phosphotransferase (EC 2.7.1.121), encoded by BLR11_RS06230 or BLR11_RS06225.
- Dihydroxyacetone phosphate => methylglyoxal + phosphate in the cytoplasm. Methylglyoxal Synthase (EC 4.2.3.3), encoded by BLR11_RS09010.
- Reduced glutathione + methylglyoxal => (R)-S-lactoylglutathionate(1-) in the cytoplasm. Lactoylglutathione Lyase (EC 4.4.1.5), encoded by BLR11_RS05945.
- H2O + (R)-S-lactoylglutathionate(1-) => Reduced glutathione + H+ + D-lactate in the cytoplasm. Hydroxyacylglutathione Hydrolase (EC 3.1.2.6), encoded by BLR11_RS00320.
- H2O + (S)-lactaldehyde + NAD+ => 2 H+ + L-lactate + NADH in the cytoplasm. Lactaldehyde Dehydrogenase (EC 1.2.1.22), encoded by BLR11_RS05305 or BLR11_RS03535.
- 2 Ferricytochrome c + L-lactate => 2 Ferrocytochrome C + 2 H+ + Pyruvate in the cytoplasm. L-Lactate dehydrogenase, irreversible, encoded by BLR11_RS01265 or BLR11_RS01755 or BLR11_RS00690.
- L-lactate + Ubiquinone-8 => Pyruvate + Ubiquinol-8 in the cytoplasm. L-Lactate dehydrogenase (ubiquinone) (EC 1.1.2.3), encoded by BLR11_RS01755 or BLR11_RS00690 or BLR11_RS01265.
- L-lactate + Menaquinone 8 => Menaquinol 8 + Pyruvate in the cytoplasm. L-Lactate dehydrogenase (menaquinone) (EC 1.1.2.3), encoded by BLR11_RS01265 or BLR11_RS01755 or BLR11_RS00690.
- L-malate + NADP+ => CO2 + NADPH + Pyruvate in the cytoplasm. Malic Enzyme (NADP) (EC 1.1.1.40), encoded by BLR11_RS02120 or BLR11_RS11550.

Genes: BLR11_RS11530, BLR11_RS00260, BLR11_RS00360, BLR11_RS11535, BLR11_RS06095, BLR11_RS03355, BLR11_RS09275, BLR11_RS04195, BLR11_RS12510, BLR11_RS12660, BLR11_RS01285, BLR11_RS06230, BLR11_RS06225, BLR11_RS00320, BLR11_RS05305, BLR11_RS03535, BLR11_RS05945, BLR11_RS01265, BLR11_RS01755, BLR11_RS00690, BLR11_RS02120, BLR11_RS11550, BLR11_RS09010, BLR11_RS11630, BLR11_RS03590, BLR11_RS03585, BLR11_RS11635, BLR11_RS08240, BLR11_RS13060, BLR11_RS13070, BLR11_RS08225, BLR11_RS13045, BLR11_RS02575, BLR11_RS13050, BLR11_RS08230, BLR11_RS02580, BLR11_RS13055, BLR11_RS08235, BLR11_RS11180, BLR11_RS13150, BLR11_RS11435, BLR11_RS00340, BLR11_RS12710, BLR11_RS12075, BLR11_RS12295, BLR11_RS09140